# Protein modification > targeting peptide maturation > endomembrane system > gamma secretase complex > component APH1

Organism: Schrenkiella parvula
Source: MapMan bin assignment (PLAZA 5.0)

Genes assigned to this bin (1):
- Sp4g13920

Identifier: 18.11.1.5.4
Parent bin: Protein modification > targeting peptide maturation > endomembrane system > gamma secretase complex
